Methionine Metabolism in Rickettsia asembonensis NMRCii
Subsystem of EMBL GEMs Rickettsia asembonensis NMRCii, a genome-scale metabolic model of Rickettsia asembonensis NMRCii. It holds 3 reactions.
The model file names no subsystems; reactions are grouped by the subsystem or pathway that their identifiers have in BiGG, VMH, KEGG or MetaCyc, so a group may be only a fragment of its pathway.

reaction | equation | compartment | EC | gene rule | PMID
AHCi: Adenosylhomocysteinase | S-Adenosyl-L-homocysteine + H2O ⇌ Adenosine + L-Homocysteine | cytosol | 3.3.1.1 | - | -
METS_1: METS | 5-Methyltetrahydrofolate + L-Homocysteine → L-Methionine + 5,6,7,8-Tetrahydrofolate | cytosol | 2.1.1.13 | - | -
METAT: Methionine adenosyltransferase | ATP + H2O + L-Methionine → S-Adenosyl-L-methionine + Phosphate + Diphosphate | cytosol | 2.5.1.6 | - | -